L-histidine biosynthesis in Neolewinella agarilytica

Class: Amino-acid biosynthesis. Proteins placed by automatic annotation (unreviewed entries).

Sub-pathway: L-histidine from 5-phospho-alpha-D-ribose 1-diphosphate
Step 1 of 9: ATP phosphoribosyltransferase (EC 2.4.2.17). Genes: hisG (SAMN05444359_11731, A0A1H9JEX4)
  1-(5-phospho-beta-D-ribosyl)-ATP + diphosphate = 5-phospho-alpha-D-ribose 1-diphosphate + ATP [RHEA:18473]
Step 3 of 9: phosphoribosyl-AMP cyclohydrolase (EC 3.5.4.19); phosphoribosyl-ATP diphosphatase (EC 3.6.1.31). Genes: hisI (SAMN05444359_108186, A0A1H9FCY3)
  1-(5-phospho-beta-D-ribosyl)-5'-AMP + H2O = 1-(5-phospho-beta-D-ribosyl)-5-[(5-phospho-beta-D-ribosylamino)methylideneamino]imidazole-4-carboxamide [RHEA:20049]
  1-(5-phospho-beta-D-ribosyl)-ATP + H2O = 1-(5-phospho-beta-D-ribosyl)-5'-AMP + diphosphate + H(+) [RHEA:22828]
Step 4 of 9: 1-(5-phosphoribosyl)-5-[(5-phosphoribosylamino)methylideneamino]imidazole-4-carboxamide isomerase (EC 5.3.1.16). Genes: hisA (SAMN05444359_12668, A0A1H9M0L1)
  1-(5-phospho-beta-D-ribosyl)-5-[(5-phospho-beta-D-ribosylamino)methylideneamino]imidazole-4-carboxamide = 5-[(5-phospho-1-deoxy-D-ribulos-1-ylimino)methylamino]-1-(5-phospho-beta-D-ribosyl)imidazole-4-carboxamide [RHEA:15469]
Step 5 of 9: imidazole glycerol-phosphate synthase (EC 4.3.2.10). Genes: hisF (SAMN05444359_108184, A0A1H9FCS1)
  5-[(5-phospho-1-deoxy-D-ribulos-1-ylimino)methylamino]-1-(5-phospho-beta-D-ribosyl)imidazole-4-carboxamide + L-glutamine = D-erythro-1-(imidazol-4-yl)glycerol 3-phosphate + 5-amino-1-(5-phospho-beta-D-ribosyl)imidazole-4-carboxamide + L-glutamate + H(+) [RHEA:24793]
Step 5 of 9: imidazole glycerol-phosphate synthase (EC 4.3.2.10); glutaminase (EC 3.5.1.2). Genes: hisH (SAMN05444359_11724, A0A1H9JE91)
  5-[(5-phospho-1-deoxy-D-ribulos-1-ylimino)methylamino]-1-(5-phospho-beta-D-ribosyl)imidazole-4-carboxamide + L-glutamine = D-erythro-1-(imidazol-4-yl)glycerol 3-phosphate + 5-amino-1-(5-phospho-beta-D-ribosyl)imidazole-4-carboxamide + L-glutamate + H(+) [RHEA:24793]
  L-glutamine + H2O = L-glutamate + NH4(+) [RHEA:15889]
Step 6 of 9: imidazoleglycerol-phosphate dehydratase (EC 4.2.1.19); histidinol-phosphatase (EC 3.1.3.15). Genes: hisB (SAMN05444359_11727, A0A1H9JEL9)
  D-erythro-1-(imidazol-4-yl)glycerol 3-phosphate = 3-(imidazol-4-yl)-2-oxopropyl phosphate + H2O [RHEA:11040]
  L-histidinol phosphate + H2O = L-histidinol + phosphate [RHEA:14465]
Step 7 of 9: histidinol-phosphate transaminase (EC 2.6.1.9). Genes: hisC (SAMN05444359_11728, A0A1H9JES3)
  L-histidinol phosphate + 2-oxoglutarate = 3-(imidazol-4-yl)-2-oxopropyl phosphate + L-glutamate [RHEA:23744]
Step 9 of 9: histidinol dehydrogenase (EC 1.1.1.23). Genes: hisD (SAMN05444359_11730, A0A1H9JEQ2)
  L-histidinol + 2 NAD(+) + H2O = L-histidine + 2 NADH + 3 H(+) [RHEA:20641]
